Pentose phosphate pathway in Ruminococcus gauvreauii DSM 19829
Subsystem of AGORA2 Ruminococcus gauvreauii DSM 19829, a genome-scale metabolic model of Ruminococcus gauvreauii DSM 19829, version 2.01. It holds 18 reactions and 37 genes.

reaction | equation | compartment | EC | gene rule | PMID
DRBK: Deoxyribokinase | ATP + 2-deoxy-D-ribose -> 2-deoxy-D-ribose 5-phosphate(2-) + ADP + proton | cytosol | 2.7.1.15 | g.207264.CDS.1931 or g.207264.CDS.1986 or g.207264.CDS.967 or g.207264.CDS.3542 | -
DRPAr: 2-Deoxy-D-ribose-5-phosphate acetaldehyde-lyase | 2-deoxy-D-ribose 5-phosphate(2-) <-> Acetaldehyde + Glyceraldehyde 3-phosphate | cytosol | 4.1.2.4 | g.207264.CDS.1039 | -
TALA: Transaldolase | Glyceraldehyde 3-phosphate + Sedoheptulose 7-phosphate <-> D-Erythrose 4-phosphate + D-Fructose 6-phosphate | cytosol | 2.2.1.2 | g.207264.CDS.2511 | -
FBA3: Sedoheptulose 1,7-bisphosphate D-glyceraldehyde-3-phosphate-lyase | Sedoheptulose 1,7-bisphosphate <-> Dihydroxyacetone phosphate + D-Erythrose 4-phosphate | cytosol | 4.1.2.13 | g.207264.CDS.2272 or g.207264.CDS.3593 or g.207264.CDS.3069 or g.207264.CDS.190 or g.207264.CDS.2991 | -
TKT2: Transketolase | D-Erythrose 4-phosphate + D-xylulose 5-phosphate(2-) <-> D-Fructose 6-phosphate + Glyceraldehyde 3-phosphate | cytosol | 2.2.1.1 | (g.207264.CDS.234 or g.207264.CDS.3369 or g.207264.CDS.3306) or (g.207264.CDS.330 or g.207264.CDS.3424 or g.207264.CDS.3033) | -
TKT1: Transketolase | alpha-D-Ribose 5-phosphate + D-xylulose 5-phosphate(2-) <-> Glyceraldehyde 3-phosphate + Sedoheptulose 7-phosphate | cytosol | 2.2.1.1 | (g.207264.CDS.3306 or g.207264.CDS.234 or g.207264.CDS.3369) or (g.207264.CDS.3033 or g.207264.CDS.330 or g.207264.CDS.3424) | -
PFK_3: ATPSedoheptulose 7-phosphate 1-phosphotransferase | ATP + Sedoheptulose 7-phosphate -> ADP + proton + Sedoheptulose 1,7-bisphosphate | cytosol | 2.7.1.11 | g.207264.CDS.3244 or g.207264.CDS.987 or g.207264.CDS.2260 | -
r0570: 2-Deoxy-D-Ribose 1-Phosphate 1, 5-Phosphomutase Ec:5.4.2.7 | 2-Deoxy-D-ribose 1-phosphate <-> 2-deoxy-D-ribose 5-phosphate(2-) | cytosol | 5.4.2.7 | g.207264.CDS.1195 or g.207264.CDS.3063 | -
G15LACH: D-Glucono-1,5-lactone lactonohydrolase | Gluconolactone + Water <-> D-gluconate + proton | cytosol | 3.1.1.17 | g.207264.CDS.2567 or g.207264.CDS.2696 | -
PGL: 6-Phosphogluconolactonase | 6-phospho-D-glucono-1,5-lactone + Water -> 6-Phospho-D-gluconate + proton | cytosol | 3.1.1.31 | g.207264.CDS.1823 | -
PPM: Phosphopentomutase | alpha-D-Ribose 1-phosphate <-> alpha-D-Ribose 5-phosphate | cytosol | 5.4.2.-, 5.4.2.2, 5.4.2.7 | g.207264.CDS.1195 or g.207264.CDS.3063 | -
PRPPS: Phosphoribosylpyrophosphate Synthetase | ATP + alpha-D-Ribose 5-phosphate <-> AMP + proton + 5-Phospho-alpha-D-ribose 1-diphosphate | cytosol | 2.7.6.1 | g.207264.CDS.2342 or g.207264.CDS.2227 | -
RPI: Ribose-5-Phosphate Isomerase | alpha-D-Ribose 5-phosphate <-> D-ribulose 5-phosphate(2-) | cytosol | 5.3.1.6 | g.207264.CDS.2988 or g.207264.CDS.1858 | -
RPE: Ribulose 5-Phosphate 3-Epimerase | D-ribulose 5-phosphate(2-) <-> D-xylulose 5-phosphate(2-) | cytosol | 5.1.3.1 | g.207264.CDS.2682 or g.207264.CDS.1468 | -
RBK: Ribokinase | ATP + D-ribose -> ADP + proton + alpha-D-Ribose 5-phosphate | cytosol | 2.7.1.15 | g.207264.CDS.3542 or g.207264.CDS.1986 or g.207264.CDS.967 or g.207264.CDS.1931 | -
RBK_D: D-Ribulokinase | ATP + D-ribulose -> ADP + proton + D-ribulose 5-phosphate(2-) | cytosol | 2.7.1.47 | g.207264.CDS.3583 or g.207264.CDS.3731 | -
RBK_L1: L-ribulokinase (L-ribulose) | ATP + L-Ribulose -> ADP + proton + L-Ribulose 5-phosphate | cytosol | 2.7.1.16 | g.207264.CDS.3583 | -
XYLK: Xylulokinase | ATP + D-xylulose -> ADP + proton + D-xylulose 5-phosphate(2-) | cytosol | 2.7.1.17 | g.207264.CDS.2637 or g.207264.CDS.3373 or g.207264.CDS.769 or g.207264.CDS.2087 | -